One subsystem of Haecon_GEMv0.2 (haecon-GEM), a genome-scale metabolic model of Haemonchus contortus: 13 reactions and 13 genes.

reaction | equation | compartment | EC | gene rule | PMID
L-tryptophan,tetrahydrobiopterin:oxygen oxidoreductase(5-hydroxylating) | O2 + tetrahydrobiopterin + tryptophan => 4alpha-hydroxytetrahydrobiopterin + 5-hydroxy-L-tryptophan | cytosol | 1.14.16.4 | V3C99_013415 | -
5-Hydroxy-L-tryptophan decarboxy-lyase | 5-hydroxy-L-tryptophan + H+ => CO2 + serotonin | cytosol | 4.1.1.28 | V3C99_010875 | 11513473
MAR04554 | 6-hydroxy-1,2,3,4-tetrahydro-beta-carboline + H2O <=> formaldehyde + serotonin | cytosol | - | - | 8891913
S-Adenosyl-L-methionine:amine N-methyltransferase | SAM + serotonin => H+ + N-methylserotonin + SAH | cytosol | 2.1.1.49 | V3C99_000078 | -
S-Adenosyl-L-methionine:amine N-methyltransferase | N-methylserotonin + SAM <=> bufotenine + 2 H+ + SAH | cytosol | 2.1.1.49 | V3C99_000078 | -
5-Hydroxytryptamine:oxygen oxidoreductase(deaminating)(flavin-containing) | H2O + O2 + serotonin => 5-hydroxyindoleacetaldehyde + H+ + H2O2 + NH3 | cytosol | 1.4.3.4 | V3C99_013828 | -
5-Hydroxyindoleacetaldehyde:NAD+ oxidoreductase | 5-hydroxyindoleacetaldehyde + H2O + NAD+ => 5-hydroxyindoleacetate + 2 H+ + NADH | cytosol | 1.2.1.3 | V3C99_001141 or V3C99_001712 or V3C99_013685 or V3C99_016653 | 8155713, 8605195
5-hydroxyindoleacetaldehyde:oxygen oxidoreductase | 5-hydroxyindoleacetaldehyde + H2O + O2 => 5-hydroxyindoleacetate + H+ + H2O2 | cytosol | 1.2.3.1 | V3C99_007776 | 11569919, 16143537
MAR04561 | 5-hydroxyindoleacetaldehyde + H+ + NADPH <=> 5-hydroxytryptophol + NADP+ | cytosol | 1.1.1.1 | V3C99_015227 or V3C99_016776 | 10336614
MAR04549 | 6-hydroxymelatonin-sulfate + H+ <=> 6-hydroxymelatonin + sulfite | cytosol | 2.8.2.- | V3C99_007526 or V3C99_012297 | -
MAR04551 | 2 formyl-N-acetyl-5-methoxykynurenamine + H2O2 => CO2 + formate + H+ + 2 N-acetyl-5-methoxykynuramine | cytosol | - | - | 12044950
MAR04553 | cyclic-3-hydroxymelatonin + H2O <=> hydroxide + melatonin radical | cytosol | - | - | 12044950
MAR04552 | hydroxide + melatonin <=> melatonin radical | cytosol | - | - | 12044950

Subsystem: Serotonin and melatonin biosynthesis